Organism: Eucalyptus grandis
Source: MapMan bin assignment (PLAZA 5.0)

Genes assigned to this bin (3):
- LOC104437037 (phospholipase D alpha 1)
- LOC104438541 (phospholipase D alpha 1)
- LOC104450554 (phospholipase D alpha 1)

MapMan bin: Lipid metabolism > lipid degradation > phospholipase activities > phospholipase D activities > phospholipase D (PLD-alpha)
Identifier: 5.7.2.4.1
Parent bin: Lipid metabolism > lipid degradation > phospholipase activities > phospholipase D activities
